A KEGG organism pathway
Organism: Actinacidiphila bryophytorum (Prokaryotes > Bacteria > Actinomycetota > Actinacidiphila)
Genes are placed on KEGG's reference pathway by orthology. The organism may not use every step.

Reactions
- Malonyl-CoA => 3,5,7,9,11,13,15-Heptaoxo-hexadecanoyl-[acp]. 8 Malonyl-CoA + Acyl-carrier protein <=> 3,5,7,9,11,13,15-Heptaoxo-hexadecanoyl-[acp] + 8 CO2 + 8 CoA (R09258, EC 2.3.1.-). Catalysed by minimal PKS ketosynthase (KS/KS alpha): NYE86_15470, NYE86_15935; minimal PKS chain-length factor (CLF/KS beta): NYE86_15465, NYE86_15940; minimal PKS acyl carrier protein: NYE86_15460, NYE86_15945.
- 3,5,7,9,11,13,15-Heptaoxo-hexadecanoyl-[acp] <=> 7,9,12-Octaketide intermediate 1 (R09259). Catalysed by minimal PKS ketosynthase (KS/KS alpha): NYE86_15470, NYE86_15935; minimal PKS chain-length factor (CLF/KS beta): NYE86_15465, NYE86_15940; minimal PKS acyl carrier protein: NYE86_15460, NYE86_15945.
- 7,9,12-Octaketide intermediate 1 => 7,9,12-Octaketide intermediate 2. 7,9,12-Octaketide intermediate 1 + NADPH + H+ <=> 7,9,12-Octaketide intermediate 2 + NADP+ (R09262, EC 1.1.1.-). Catalysed by ketoreductase: fabG (NYE86_15455), fabG (NYE86_15950).
- 7,9,12-Octaketide intermediate 2 => 7,9,12-Octaketide intermediate 3. 7,9,12-Octaketide intermediate 2 <=> 7,9,12-Octaketide intermediate 3 + 2 H2O (R09265, EC 4.2.1.-). Catalysed by aromatase: NYE86_15450, NYE86_15955.
- Malonamoyl-[acyl-carrier protein] + Malonyl-CoA => 18-Carbamoyl-3,5,7,9,11,13,15,17-octaoxooctadecanoyl-[acp]. Malonamoyl-[acyl-carrier protein] + 8 Malonyl-CoA <=> 18-Carbamoyl-3,5,7,9,11,13,15,17-octaoxooctadecanoyl-[acp] + 8 CO2 + 8 CoA (R11516, EC 2.3.1.260). Catalysed by minimal PKS ketosynthase (KS/KS alpha): NYE86_15470, NYE86_15935; minimal PKS chain-length factor (CLF/KS beta): NYE86_15465, NYE86_15940; minimal PKS acyl carrier protein: NYE86_15460, NYE86_15945.
- 18-Carbamoyl-3,5,7,9,11,13,15,17-octaoxooctadecanoyl-[acp] => C-9 Reduced nonaketamide. 18-Carbamoyl-3,5,7,9,11,13,15,17-octaoxooctadecanoyl-[acp] + NADPH + H+ <=> C-9 Reduced nonaketamide + NADP+ (R06642, EC 1.1.1.-). Catalysed by ketoreductase: fabG.
- Malonyl-CoA => 3,5,7,9,11,13,15,17,19-Nonaoxo-eicosanoyl-[acp]. 10 Malonyl-CoA + Acyl-carrier protein <=> 3,5,7,9,11,13,15,17,19-Nonaoxo-eicosanoyl-[acp] + 10 CO2 + 10 CoA (R06643, EC 2.3.1.235, 2.3.1.-). Catalysed by minimal PKS ketosynthase (KS/KS alpha): NYE86_15470, NYE86_15935; minimal PKS chain-length factor (CLF/KS beta): NYE86_15465, NYE86_15940; minimal PKS acyl carrier protein: NYE86_15460, NYE86_15945.
- 7,9,12-Decaketide intermediate 1 => 7,9,12-Decaketide intermediate 2. 7,9,12-Decaketide intermediate 1 + NADPH + H+ <=> 7,9,12-Decaketide intermediate 2 + NADP+ (R09263, EC 1.1.1.-). Catalysed by ketoreductase: fabG.
- Acetyl-CoA + Malonyl-CoA => 3,5,7,9,11,13,15-Heptaoxo-hexadecanoyl-[acp]. Acetyl-CoA + 7 Malonyl-CoA + Acyl-carrier protein <=> 3,5,7,9,11,13,15-Heptaoxo-hexadecanoyl-[acp] + 7 CO2 + 7 CoA (R06635, EC 2.3.1.-). Catalysed by minimal PKS ketosynthase (KS/KS alpha): NYE86_15470, NYE86_15935; minimal PKS chain-length factor (CLF/KS beta): NYE86_15465, NYE86_15940; minimal PKS acyl carrier protein: NYE86_15460, NYE86_15945.
- Butanoyl-CoA + Malonyl-CoA => 3,5,7,9,11,13,15-Heptaoxo-octadecanoyl-[acp]. Butanoyl-CoA + 7 Malonyl-CoA + Acyl-carrier protein <=> 3,5,7,9,11,13,15-Heptaoxo-octadecanoyl-[acp] + 7 CO2 + 7 CoA (R06637, EC 2.3.1.-). Catalysed by minimal PKS ketosynthase (KS/KS alpha): NYE86_15470, NYE86_15935; minimal PKS chain-length factor (CLF/KS beta): NYE86_15465, NYE86_15940; minimal PKS acyl carrier protein: NYE86_15460, NYE86_15945.
- Malonyl-CoA + Propanoyl-CoA => 3,5,7,9,11,13,15,17,19-Nonaoxo-henicosanoyl-[acp]. Propanoyl-CoA + 9 Malonyl-CoA + Acyl-carrier protein <=> 3,5,7,9,11,13,15,17,19-Nonaoxo-henicosanoyl-[acp] + 9 CO2 + 9 CoA (R06644, EC 2.3.1.-). Catalysed by minimal PKS ketosynthase (KS/KS alpha): NYE86_15470, NYE86_15935; minimal PKS chain-length factor (CLF/KS beta): NYE86_15465, NYE86_15940; minimal PKS acyl carrier protein: NYE86_15460, NYE86_15945.
- Links 7,9,12-Decaketide intermediate 4 and 7,9,12-Decaketide intermediate 5. 7,9,12-Decaketide intermediate 4 + NADPH + H+ <=> 7,9,12-Decaketide intermediate 5 + NADP+ (R09264, EC 1.1.1.-). Catalysed by ketoreductase: fabG.
- Butanoyl-CoA + Malonyl-CoA => 3,5,7,9,11,13,15,17,19-Nonaoxo-docosanoyl-[acp]. Butanoyl-CoA + 9 Malonyl-CoA + Acyl-carrier protein <=> 3,5,7,9,11,13,15,17,19-Nonaoxo-docosanoyl-[acp] + 9 CO2 + 9 CoA (R06645, EC 2.3.1.-). Catalysed by minimal PKS ketosynthase (KS/KS alpha): NYE86_15470, NYE86_15935; minimal PKS chain-length factor (CLF/KS beta): NYE86_15465, NYE86_15940; minimal PKS acyl carrier protein: NYE86_15460, NYE86_15945.

Name of this pathway: Biosynthesis of type II polyketide backbone - Actinacidiphila bryophytorum
KEGG pathway abry01056
Class: Metabolism > Metabolism of terpenoids and polyketides
